Thiamine diphosphate biosynthesis in Flammeovirga aprica JL-4

Class: Cofactor biosynthesis. Proteins placed by automatic annotation (unreviewed entries).

Sub-pathway: thiamine phosphate from 4-amino-2-methyl-5-diphosphomethylpyrimidine and 4-methyl-5-(2-phosphoethyl)-thiazole
Step 1 of 1: thiamine phosphate synthase (EC 2.5.1.3). Genes: thiE (HHU12_03120, A0A7X9RQN5)
  2-(2-carboxy-4-methylthiazol-5-yl)ethyl phosphate + 4-amino-2-methyl-5-(diphosphooxymethyl)pyrimidine + 2 H(+) = thiamine phosphate + CO2 + diphosphate [RHEA:47848]
  4-methyl-5-(2-phosphooxyethyl)-thiazole + 4-amino-2-methyl-5-(diphosphooxymethyl)pyrimidine + H(+) = thiamine phosphate + diphosphate [RHEA:22328]
  2-[(2R,5Z)-2-carboxy-4-methylthiazol-5(2H)-ylidene]ethyl phosphate + 4-amino-2-methyl-5-(diphosphooxymethyl)pyrimidine + 2 H(+) = thiamine phosphate + CO2 + diphosphate [RHEA:47844]

Sub-pathway: thiamine diphosphate from thiamine phosphate
Step 1 of 1: thiamine-phosphate kinase (EC 2.7.4.16). Genes: thiL (HHU12_32370, A0A7X9XDD8)
  thiamine phosphate + ATP = thiamine diphosphate + ADP [RHEA:15913]

Not placed at a step:
Member: phosphomethylpyrimidine synthase (EC 4.1.99.17). Genes: thiC (HHU12_03135, A0A7X9NZT7)
  5-amino-1-(5-phospho-beta-D-ribosyl)imidazole + S-adenosyl-L-methionine = 4-amino-2-methyl-5-(phosphooxymethyl)pyrimidine + CO + 5'-deoxyadenosine + formate + L-methionine + 3 H(+) [RHEA:24840]
Member: thiazole synthase (EC 2.8.1.10). Genes: thiG (HHU12_03115, A0A7X9RT89), thiG (HHU12_34705, A0A7X9S2S4)
  [ThiS sulfur-carrier protein]-C-terminal-Gly-aminoethanethioate + 2-iminoacetate + 1-deoxy-D-xylulose 5-phosphate = [ThiS sulfur-carrier protein]-C-terminal Gly-Gly + 2-[(2R,5Z)-2-carboxy-4-methylthiazol-5(2H)-ylidene]ethyl phosphate + 2 H2O + H(+) [RHEA:26297]
Member: aminopyrimidine aminohydrolase (EC 3.5.99.2). Genes: tenA (HHU12_22335, A0A7X9RXR6)
  4-amino-5-aminomethyl-2-methylpyrimidine + H2O = 4-amino-5-hydroxymethyl-2-methylpyrimidine + NH4(+) [RHEA:31799]
  thiamine + H2O = 5-(2-hydroxyethyl)-4-methylthiazole + 4-amino-5-hydroxymethyl-2-methylpyrimidine + H(+) [RHEA:17509]
